MapMan bin: Carbohydrate metabolism > sucrose metabolism > translocation > sucrose transporter
Species: Lupinus albus
Database: MapMan bin assignment (PLAZA 5.0)
Identifier: 3.1.3.1
Parent bin: Carbohydrate metabolism > sucrose metabolism > translocation

Genes assigned to this bin (1):
- Lalb_Chr16g0392631
